Peroxisomal fatty acid beta-oxidation in Penicillium solitum

Class: Lipid metabolism. Proteins placed by automatic annotation (unreviewed entries).

Member: acyl-CoA oxidase (EC 1.3.3.6). Genes: PENSOL_c084G08934 (A0A1V6QCC8)
  a 2,3-saturated acyl-CoA + O2 = a (2E)-enoyl-CoA + H2O2 [RHEA:38959]
